Organism: Triticum dicoccoides
Source: MapMan bin assignment (PLAZA 5.0)

Genes assigned to this bin (3):
- TRIDC2BG054450
- TRIDC3AG010120
- LA1 (La protein 1)

MapMan bin: RNA processing > RNA chaperone activities > RNA chaperone (LA/IRP2)
Identifier: 16.7.3
Parent bin: RNA processing > RNA chaperone activities
